Organism: Setaria italica
Source: PlantRegMap
Method: promoter scan with the factor's binding motif, no further support

Genes with the motif in their promoter (166):
Seita.1G308300, Seita.7G108000, Seita.3G160000, Seita.7G015600, Seita.4G129400, Seita.5G097800, Seita.4G040500, Seita.1G262800, Seita.8G095200, Seita.3G215900, Seita.7G075900, Seita.4G221400, Seita.3G319600, Seita.3G376000, Seita.4G154000, Seita.3G156000, Seita.8G023400, Seita.2G263500, Seita.5G262500, Seita.4G287200, Seita.8G010000, Seita.5G060300, Seita.4G161000, Seita.5G454100, Seita.4G022600,
Seita.6G098600, Seita.7G244000, Seita.3G274800, Seita.9G542100, Seita.9G376600, Seita.1G078600, Seita.2G369700, Seita.9G166900, Seita.2G203800, Seita.5G118000, Seita.9G262100, Seita.4G057600, Seita.6G186200, Seita.7G204500, Seita.9G426600, Seita.7G269100, Seita.3G235900, Seita.2G084900, Seita.9G169300, Seita.9G105700, Seita.2G394100, Seita.2G021400, Seita.7G121200, Seita.8G107100, Seita.9G172500,
Seita.3G131400, Seita.2G188500, Seita.1G042100, Seita.5G390000, Seita.8G050200, Seita.3G234200, Seita.5G099600, Seita.4G112300, Seita.3G019200, Seita.7G037500, Seita.2G187100, Seita.9G020700, Seita.2G243900, Seita.5G248000, Seita.4G228500, Seita.1G062000, Seita.2G017200, Seita.7G224900, Seita.5G433100, Seita.5G185800, Seita.6G001200, Seita.8G050300, Seita.6G207500, Seita.1G322900, Seita.5G200100,
Seita.4G108000, Seita.8G060900, Seita.1G083100, Seita.9G417800, Seita.1G070200, Seita.3G357000, Seita.2G159400, Seita.7G260700, Seita.6G182400, Seita.2G219000, Seita.8G239200, Seita.4G238900, Seita.4G022800, Seita.9G192900, Seita.4G028600, Seita.9G394100, Seita.1G104700, Seita.1G142600, Seita.3G139100, Seita.2G066900, Seita.6G234200, Seita.8G018600, Seita.8G033600, Seita.9G192100, Seita.4G121300,
Seita.2G163100, Seita.4G192000, Seita.2G236800, Seita.3G087900, Seita.9G171100, Seita.8G072400, Seita.5G077800, Seita.3G134900, Seita.2G017100, Seita.7G068400, Seita.1G225900, Seita.5G329200, Seita.5G356300, Seita.4G196900, Seita.9G157800, Seita.1G029600, Seita.8G152100, Seita.9G236000, Seita.8G013300, Seita.4G161700, Seita.1G211200, Seita.1G201800, Seita.7G201900, Seita.5G091100, Seita.1G169500,
Seita.4G130400, Seita.5G145000, Seita.5G007000, Seita.2G403000, Seita.9G389100, Seita.2G148300, Seita.9G082900, Seita.2G202000, Seita.7G012200, Seita.5G369100, Seita.5G454200, Seita.3G302400, Seita.3G057300, Seita.2G387200, Seita.3G240000, Seita.8G036200, Seita.8G156200, Seita.9G176600, Seita.6G197600, Seita.5G450700, Seita.9G541500, Seita.4G292300, Seita.9G373400, Seita.2G270100, Seita.2G384300,
Seita.9G468100, Seita.4G102900, Seita.4G114400, Seita.5G079800, Seita.2G235100, Seita.3G380200, Seita.1G070900, Seita.4G092500, Seita.2G097300, Seita.5G258000, Seita.1G108700, Seita.6G180700, Seita.6G152300, Seita.9G223900, Seita.5G386400, Seita.1G239300

Regulon: Seita.9G463800 targets
